Organism: Petunia axillaris
Source: MapMan bin assignment (PLAZA 5.0)

Subgroup 1 (12):
Peaxi162Scf00047g00421, Peaxi162Scf00047g00433, Peaxi162Scf00100g01521, Peaxi162Scf00173g00514, Peaxi162Scf00235g00518, Peaxi162Scf00253g00076, Peaxi162Scf00253g00085, Peaxi162Scf00253g00823, Peaxi162Scf00428g01025, Peaxi162Scf00520g00114, Peaxi162Scf00594g00311, Peaxi162Scf00921g00247

Activating E1 heterodimer (3):
Peaxi162Scf00016g00424, Peaxi162Scf00089g00124, Peaxi162Scf00763g00222

E2 enzyme (3):
Peaxi162Scf00365g00410, Peaxi162Scf00403g00031, Peaxi162Scf00549g00223

E3 ligase activities (3):
Peaxi162Scf00351g00327 Peaxi162Scf00066g01221 Peaxi162Scf00069g01837

Chain-forming-ligase E4 enzyme (2):
Peaxi162Scf00020g01526, Peaxi162Scf00102g01644

MapMan bin: Protein homeostasis > ubiquitin-proteasome system > ubiquitin-fold protein conjugation > SUMO conjugation (sumoylation)
Identifier: 19.2.2.2
Parent bin: Protein homeostasis > ubiquitin-proteasome system > ubiquitin-fold protein conjugation
Child terms with annotated genes: Protein homeostasis > ubiquitin-proteasome system > ubiquitin-fold protein conjugation > SUMO conjugation (sumoylation) > ubiquitin-fold protein (SUMO) (12); Protein homeostasis > ubiquitin-proteasome system > ubiquitin-fold protein conjugation > SUMO conjugation (sumoylation) > SUMO activating E1 heterodimer (3); Protein homeostasis > ubiquitin-proteasome system > ubiquitin-fold protein conjugation > SUMO conjugation (sumoylation) > SUMO conjugation E2 enzyme (SCE1) (3); Protein homeostasis > ubiquitin-proteasome system > ubiquitin-fold protein conjugation > SUMO conjugation (sumoylation) > SUMO E3 ligase activities (3); Protein homeostasis > ubiquitin-proteasome system > ubiquitin-fold protein conjugation > SUMO conjugation (sumoylation) > SUMO chain-forming-ligase E4 enzyme (PIAL) (2)
